Organism: Ectopseudomonas toyotomiensis. Proteins placed by automatic annotation (unreviewed entries).

Sub-pathway: 1-deoxy-D-xylulose 5-phosphate from D-glyceraldehyde 3-phosphate and pyruvate
Step 1 of 1: 1-deoxy-D-xylulose-5-phosphate synthase (EC 2.2.1.7). Genes: dxs (SAMN05216177_11371, A0A1I5YA23)
  D-glyceraldehyde 3-phosphate + pyruvate + H(+) = 1-deoxy-D-xylulose 5-phosphate + CO2 [RHEA:12605]

Pathway: 1-deoxy-D-xylulose 5-phosphate biosynthesis (metabolic intermediate biosynthesis) in Ectopseudomonas toyotomiensis.
